Molybdopterin biosynthesis in Gluconacetobacter aggeris

Class: Cofactor biosynthesis. Proteins placed by automatic annotation (unreviewed entries).

Member: molybdopterin synthase (EC 2.8.1.12). Genes: HLH36_17980 (A0A7W4IWC6)
  2 [molybdopterin-synthase sulfur-carrier protein]-C-terminal-Gly-aminoethanethioate + cyclic pyranopterin phosphate + H2O = molybdopterin + 2 [molybdopterin-synthase sulfur-carrier protein]-C-terminal Gly-Gly + 2 H(+) [RHEA:26333]
Member: molybdopterin molybdotransferase (EC 2.10.1.1). Genes: HLH36_09830 (A0A7W4ITC5)
  adenylyl-molybdopterin + molybdate = Mo-molybdopterin + AMP + H(+) [RHEA:35047]
Member: GTP 3',8-cyclase (EC 4.1.99.22). Genes: moaA (HLH36_06165, A0A7W4IS24), moaA (HLH36_09720, A0A7W4NWE9)
  GTP + AH2 + S-adenosyl-L-methionine = (8S)-3',8-cyclo-7,8-dihydroguanosine 5'-triphosphate + 5'-deoxyadenosine + L-methionine + A + H(+) [RHEA:49576]
Member: cyclic pyranopterin monophosphate synthase (EC 4.6.1.17). Genes: moaC (HLH36_09900, A0A7W4ITH0)
  (8S)-3',8-cyclo-7,8-dihydroguanosine 5'-triphosphate = cyclic pyranopterin phosphate + diphosphate [RHEA:49580]
Other members. Genes: moaB (HLH36_11715, A0A7W4NWU1)
